Beta-alanine biosynthesis in Nicator chloris

Class: Amino-acid biosynthesis. Proteins placed by automatic annotation (unreviewed entries).

Other members. Genes: Dpyd (NICCHL_R04095, A0A852HE88)
